Glycerophospholipid metabolism in Sphaerisporangium album

Class: Membrane lipid metabolism. Proteins placed by automatic annotation (unreviewed entries).

Member: glycerol-3-phosphate dehydrogenase [NAD(P)(+)] (EC 1.1.1.94); glycerol-3-phosphate dehydrogenase (NAD(+)) (EC 1.1.1.8). Genes: gpsA (DQ384_06740, A0A367FP65)
  sn-glycerol 3-phosphate + NAD(+) = dihydroxyacetone phosphate + NADH + H(+) [RHEA:11092]
  sn-glycerol 3-phosphate + NADP(+) = dihydroxyacetone phosphate + NADPH + H(+) [RHEA:11096]
